Chorismate biosynthesis in Chamaesiphon polymorphus CCALA 037

Class: Metabolic intermediate biosynthesis. Proteins placed by automatic annotation (unreviewed entries).

Sub-pathway: chorismate from D-erythrose 4-phosphate and phosphoenolpyruvate
Step 1 of 7: 3-deoxy-7-phosphoheptulonate synthase (EC 2.5.1.54). Genes: C7B77_26890 (A0A2T1FAY0)
  D-erythrose 4-phosphate + phosphoenolpyruvate + H2O = 7-phospho-2-dehydro-3-deoxy-D-arabino-heptonate + phosphate [RHEA:14717]
Step 3 of 7: 3-dehydroquinate dehydratase (EC 4.2.1.10). Genes: aroQ (C7B77_19660, A0A2T1G7W5)
  3-dehydroquinate = 3-dehydroshikimate + H2O [RHEA:21096]
Step 4 of 7: shikimate dehydrogenase (NADP(+)) (EC 1.1.1.25). Genes: aroE (C7B77_15565, A0A2T1GD50)
  shikimate + NADP(+) = 3-dehydroshikimate + NADPH + H(+) [RHEA:17737]
Step 5 of 7: shikimate kinase (EC 2.7.1.71). Genes: aroK (C7B77_03765, A0A2T1GLG9)
  shikimate + ATP = 3-phosphoshikimate + ADP + H(+) [RHEA:13121]
Step 6 of 7: 3-phosphoshikimate 1-carboxyvinyltransferase (EC 2.5.1.19). Genes: aroA (C7B77_27695, A0A2T1F839)
  3-phosphoshikimate + phosphoenolpyruvate = 5-O-(1-carboxyvinyl)-3-phosphoshikimate + phosphate [RHEA:21256]
Step 7 of 7: chorismate synthase (EC 4.2.3.5). Genes: aroC (C7B77_06940, A0A2T1GJB8)
  5-O-(1-carboxyvinyl)-3-phosphoshikimate = chorismate + phosphate [RHEA:21020]
